Organism: Brucella microti CCM 4915. Proteins placed by automatic annotation (unreviewed entries).

Sub-pathway: D-ribose 5-phosphate from beta-D-ribopyranose
Step 2 of 2: ribokinase (EC 2.7.1.15). Genes: rbsK (BMI_II5, C7LGK9)
  D-ribose + ATP = D-ribose 5-phosphate + ADP + H(+) [RHEA:13697]

Pathway: D-ribose degradation (carbohydrate metabolism) in Brucella microti CCM 4915.
